LPS O-antigen biosynthesis in Shewanella pealeana ATCC 700345

Class: Bacterial outer membrane biogenesis. Proteins placed by automatic annotation (unreviewed entries).

Member: dTDP-4-dehydrorhamnose reductase (EC 1.1.1.133). Genes: Spea_0551 (A8GZZ2), Spea_1437 (A8H2H5)
  dTDP-beta-L-rhamnose + NADP(+) = dTDP-4-dehydro-beta-L-rhamnose + NADPH + H(+) [RHEA:21796]
